prednisone pharmacokinetics pathway
Chlorocebus sabaeus, Rat Genome Database Pathway Ontology annotations

The pathway of processing - absorption, distribution, metabolism or elimination - of prednisone, a synthetic glucocorticoid. Genetic variations can result in changes in the availability of the drug.

Identifier: PW:0001863
Parent terms: is a prednisone drug pathway
Evidence codes: ISO sequence orthology

Genes annotated directly (1):
- CYP3A4 (cytochrome P450 family 3 subfamily A member 4): ISO from SMPDB
